Siroheme biosynthesis in Brenneria roseae subsp. americana

Class: Porphyrin-containing compound metabolism. Proteins placed by automatic annotation (unreviewed entries).

Sub-pathway: precorrin-2 from uroporphyrinogen III
Step 1 of 1: uroporphyrinogen-III C-methyltransferase (EC 2.1.1.107); precorrin-2 dehydrogenase (EC 1.3.1.76); sirohydrochlorin ferrochelatase (EC 4.99.1.4). Genes: cobA (B4923_12600, A0A2U1TQJ5)
  uroporphyrinogen III + 2 S-adenosyl-L-methionine = precorrin-2 + 2 S-adenosyl-L-homocysteine + H(+) [RHEA:32459]
  precorrin-2 + NAD(+) = sirohydrochlorin + NADH + 2 H(+) [RHEA:15613]
  siroheme + 2 H(+) = sirohydrochlorin + Fe(2+) [RHEA:24360]
Step 1 of 1: uroporphyrinogen-III C-methyltransferase (EC 2.1.1.107); sirohydrochlorin ferrochelatase (EC 4.99.1.4); precorrin-2 dehydrogenase (EC 1.3.1.76). Genes: cobA (B4923_01820, A0A2U1U2I0)
  uroporphyrinogen III + 2 S-adenosyl-L-methionine = precorrin-2 + 2 S-adenosyl-L-homocysteine + H(+) [RHEA:32459]
  siroheme + 2 H(+) = sirohydrochlorin + Fe(2+) [RHEA:24360]
  precorrin-2 + NAD(+) = sirohydrochlorin + NADH + 2 H(+) [RHEA:15613]
